L-methionine biosynthesis via salvage pathway in Salinicola socius

Class: Amino-acid biosynthesis. Proteins placed by automatic annotation (unreviewed entries).

Sub-pathway: S-methyl-5-thio-alpha-D-ribose 1-phosphate from S-methyl-5'-thioadenosine (hydrolase route)
Step 1 of 2: adenosylhomocysteine nucleosidase (EC 3.2.2.9); methylthioadenosine nucleosidase (EC 3.2.2.16). Genes: mtnN (BTW07_10750, A0A1Q8SS29)
  S-methyl-5'-thioadenosine + H2O = 5-(methylsulfanyl)-D-ribose + adenine [RHEA:13617]
  S-adenosyl-L-homocysteine + H2O = S-(5-deoxy-D-ribos-5-yl)-L-homocysteine + adenine [RHEA:17805]
  5'-deoxyadenosine + H2O = 5-deoxy-D-ribose + adenine [RHEA:29859]
